[NiFe] hydrogenase maturation in Citrobacter arsenatis

Class: Protein modification. Proteins placed by automatic annotation (unreviewed entries).

Member. Genes: hypF (E1B03_20710, A0A4V1AAL0)
  C-terminal L-cysteinyl-[HypE protein] + carbamoyl phosphate + ATP + H2O = C-terminal S-carboxamide-L-cysteinyl-[HypE protein] + AMP + phosphate + diphosphate + H(+) [RHEA:55636]
Other members. Genes: hypC (E1B03_20795, A0A4P6WRB5), hybG (E1B03_22265, A0A4P6WS11)
